Organism: Gluconacetobacter asukensis. Proteins placed by automatic annotation (unreviewed entries).

Sub-pathway: acetyl-CoA from acetate
Step 1 of 2: acetate kinase (EC 2.7.2.1). Genes: ackA (HLH35_04280, A0A7W4P238)
  acetate + ATP = acetyl phosphate + ADP [RHEA:11352]

Pathway: acetyl-CoA biosynthesis (metabolic intermediate biosynthesis) in Gluconacetobacter asukensis.
